Gemmobacter-aquarius (paromita98/RECONSTRUCTION-OF-GENOME-SCALE-METABOLIC-MODEL): chlorosalicylate degradation
Organism: Paragemmobacter aquarius
3 reactions and 1 gene.

reaction | equation | compartment | EC | gene rule | PMID
rxn02141_c0: 3-oxoadipate:NAD+ oxidoreductase | H+ + NADH + Maleylacetate -> NAD + 3-Oxoadipate | cytosol | 1.3.1.32 | NZ_CP028918_1_301839_302882 | -
rxn02142_c0: 3-oxoadipate:NADP+ oxidoreductase | H+ + NADPH + Maleylacetate -> NADP + 3-Oxoadipate | cytosol | 1.3.1.32 | NZ_CP028918_1_301839_302882 | -
rxn16086_c0: maleylacetate reductase | H+ + NADH + 5-Methylmaleylacetate -> NAD + 2-Methyl-3-oxoadipate | cytosol | 1.3.1.32 | NZ_CP028918_1_301839_302882 | -